Organism: Oryza sativa Kitaake
Source: MapMan bin assignment (PLAZA 5.0)

Genes assigned to this bin (2):
- OsKitaake09g203500
- OsKitaake02g192400

MapMan bin: Phytohormone action > ethylene > perception and signal transduction > signal transducer EIN2 kinase (CTR1)
Identifier: 11.5.2.5
Parent bin: Phytohormone action > ethylene > perception and signal transduction
